Organism: Manihot esculenta
Source: MapMan bin assignment (MapMan store resource 540)

Component SecY2 (1):
- LOC110615887 (preprotein translocase subunit SCY2, chloroplastic)

Component SecE2 (1):
- LOC110613177 (uncharacterized LOC110613177)

MapMan bin: Protein translocation > chloroplast > inner envelope Sec2 post-import insertion system
Identifier: 23.1.4
Parent bin: Protein translocation > chloroplast
Child terms with annotated genes: Protein translocation > chloroplast > inner envelope Sec2 post-import insertion system > component SecY2 (1); Protein translocation > chloroplast > inner envelope Sec2 post-import insertion system > component SecE2 (1)
